Metabolic network rhea_THEPD of Thermofilum pendens (strain DSM 2475 / Hrk 5): one group of reactions.

- 2-deoxy-D-ribose 5-phosphate + a purine nucleobase <=> a purine 2'-deoxyribonucleoside 5'-phosphate + H2O [generic compartment 1]. Genes: TPEN_RS00090
- 2-deoxy-D-ribose 5-phosphate + a pyrimidine nucleobase <=> a pyrimidine 2'-deoxyribonucleoside 5'-phosphate + H2O [generic compartment 1]. Genes: TPEN_RS00090
- uridine(54) in tRNA <=> pseudouridine(54) in tRNA [generic compartment 1]. Genes: TPEN_RS01805

Group: reactions without an EC number
